Heme O biosynthesis in Natrinema ejinorense

Class: Porphyrin-containing compound metabolism. Proteins placed by automatic annotation (unreviewed entries).

Sub-pathway: heme O from protoheme
Step 1 of 1: heme o synthase (EC 2.5.1.141). Genes: ctaB (CP557_04625, A0A2A5QT00)
  heme b + (2E,6E)-farnesyl diphosphate + H2O = Fe(II)-heme o + diphosphate [RHEA:28070]
